L-alanine degradation via transaminase pathway in Nakaseomyces glabratus CBS 138

Class: Amino-acid degradation. Proteins placed by automatic annotation (unreviewed entries).

Other members. Genes: CAGL0L12254g (Q6FKE3)
